RNA biosynthesis > RNA polymerase II-dependent transcription > transcription elongation > PAF1C transcription initiation and elongation complex > component CDC73/PHP
Anthoceros agrestis, MapMan bin assignment (PLAZA 5.0)

Identifier: 15.3.5.1.5
Parent bin: RNA biosynthesis > RNA polymerase II-dependent transcription > transcription elongation > PAF1C transcription initiation and elongation complex

Genes assigned to this bin (1):
- AagrBONN_evm.TU.Sc2ySwM_344.3801
